Phosphatidylcholine biosynthesis in Aureococcus anophagefferens

Class: Phospholipid metabolism. Proteins placed by automatic annotation (unreviewed entries).

Other members. Genes: AURANDRAFT_71282 (F0Y4Z7), AURANDRAFT_71680 (F0Y9W5)
